L-isoleucine biosynthesis in Fusarium langsethiae

Class: Amino-acid biosynthesis. Proteins placed by automatic annotation (unreviewed entries).

Sub-pathway: 2-oxobutanoate from L-threonine
Step 1 of 1: threonine ammonia-lyase (EC 4.3.1.19). Genes: FLAG1_00918 (A0A0M9F4U2)
  L-threonine = 2-oxobutanoate + NH4(+) [RHEA:22108]

Sub-pathway: L-isoleucine from 2-oxobutanoate
Step 1 of 4: acetolactate synthase (EC 2.2.1.6). Genes: FLAG1_07445 (A0A0M9ETW1)
  2 pyruvate + H(+) = (2S)-2-acetolactate + CO2 [RHEA:25249]
Step 2 of 4: ketol-acid reductoisomerase (NADP(+)) (EC 1.1.1.86); ketol-acid reductoisomerase [NAD(P)(+)] (EC 1.1.1.383). Genes: FLAG1_02996 (A0A0N0DGI4)
  (2R)-2,3-dihydroxy-3-methylbutanoate + NADP(+) = (2S)-2-acetolactate + NADPH + H(+) [RHEA:22068]
  (2R,3R)-2,3-dihydroxy-3-methylpentanoate + NADP(+) = (S)-2-ethyl-2-hydroxy-3-oxobutanoate + NADPH + H(+) [RHEA:13493]
Step 3 of 4: dihydroxy-acid dehydratase (EC 4.2.1.9). Genes: FLAG1_01937 (A0A0M9F368)
  (2R)-2,3-dihydroxy-3-methylbutanoate = 3-methyl-2-oxobutanoate + H2O [RHEA:24809]
  (2R,3R)-2,3-dihydroxy-3-methylpentanoate = (S)-3-methyl-2-oxopentanoate + H2O [RHEA:27694]
Step 3 of 4: dihydroxy-acid dehydratase (EC 4.2.1.9). Genes: FLAG1_05669 (A0A0M9EWY0)
  (2R,3R)-2,3-dihydroxy-3-methylpentanoate = (S)-3-methyl-2-oxopentanoate + H2O [RHEA:27694]
  (2R)-2,3-dihydroxy-3-methylbutanoate = 3-methyl-2-oxobutanoate + H2O [RHEA:24809]

Not placed at a step:
Other members. Genes: FLAG1_00301 (A0A0N0DIB6)
